L-leucine degradation in Dimorphilus gyrociliatus

Class: Amino-acid degradation. Proteins placed by automatic annotation (unreviewed entries).

Sub-pathway: (S)-3-hydroxy-3-methylglutaryl-CoA from 3-isovaleryl-CoA
Step 2 of 3: methylcrotonoyl-CoA carboxylase (EC 6.4.1.4). Genes: DGYR_LOCUS969 (A0A7I8V5Z0), DGYR_LOCUS6997 (A0A7I8VVR1)
  3-methylbut-2-enoyl-CoA + hydrogencarbonate + ATP = 3-methyl-(2E)-glutaconyl-CoA + ADP + phosphate + H(+) [RHEA:13589]
